FMN biosynthesis in Gottschalkia acidurici 9a

Class: Cofactor biosynthesis. Proteins placed by automatic annotation (unreviewed entries).

Sub-pathway: FMN from riboflavin (ATP route)
Step 1 of 1: riboflavin kinase (EC 2.7.1.26); FAD synthase (EC 2.7.7.2). Genes: ribF (Curi_c15520, K0B1J5)
  riboflavin + ATP = FMN + ADP + H(+) [RHEA:14357]
  FMN + ATP + H(+) = FAD + diphosphate [RHEA:17237]
